A KEGG organism pathway
Organism: Methanocaldococcus jannaschii (Prokaryotes > Archaea > Methanobacteriota > Methanocaldococcus)
The steps and any description are KEGG's general ones. This genome's genes are matched to them by orthology.

Reaction sequence 1 (genes listed for only part of it)
1) Acetyl-CoA <=> Acetoacetyl-CoA. 2 Acetyl-CoA <=> CoA + Acetoacetyl-CoA (R00238, EC 2.3.1.9). Catalysed by acetyl-CoA C-acetyltransferase: MJ_1549.
2) Acetoacetyl-CoA + Acetyl-CoA => (S)-3-Hydroxy-3-methylglutaryl-CoA. (S)-3-Hydroxy-3-methylglutaryl-CoA + CoA <=> Acetyl-CoA + H2O + Acetoacetyl-CoA (R01978, EC 2.3.3.10). Catalysed by hydroxymethylglutaryl-CoA synthase: MJ_1546.
3) (S)-3-Hydroxy-3-methylglutaryl-CoA => (R)-Mevalonate. (R)-Mevalonate + CoA + 2 NADP+ <=> (S)-3-Hydroxy-3-methylglutaryl-CoA + 2 NADPH + 2 H+ (R02082, EC 1.1.1.34). Catalysed by hydroxymethylglutaryl-CoA reductase (NADPH): MJ_0705.
4) (R)-Mevalonate => (R)-5-Phosphomevalonate. ATP + (R)-Mevalonate <=> ADP + (R)-5-Phosphomevalonate (R02245, EC 2.7.1.36). Catalysed by mevalonate kinase: MJ_1087.
5) (R)-5-Phosphomevalonate => trans-Anhydromevalonate 5-phosphate. (R)-5-Phosphomevalonate <=> trans-Anhydromevalonate 5-phosphate + H2O (R12894, EC 4.2.1.182). Catalysed by phosphomecalonate degydratase small subunit: MJ_1407; phosphomecalonate degydratase large subunit: MJ_1313.
6) trans-Anhydromevalonate 5-phosphate => Isopentenyl phosphate. trans-Anhydromevalonate 5-phosphate <=> Isopentenyl phosphate + CO2 (R12895, EC 4.1.1.126). Catalysed by flavin prenyltransferase: MJ_0102; anhydromevalonate phosphate decarboxylase: MJ_1133.
7) From the product of step 3: (R)-Mevalonate => (R)-Mevalonate 3-phosphate. Reaction R10779. No gene is listed for this step.
8) (R)-Mevalonate 3-phosphate => (R)-Mevalonate 3,5-bisphosphate. Reaction R10780. No gene is listed for this step.
9) (R)-Mevalonate 3,5-bisphosphate => Isopentenyl phosphate. Reaction R10781. No gene is listed for this step.
10) Isopentenyl phosphate => Isopentenyl diphosphate. ATP + Isopentenyl phosphate <=> ADP + Isopentenyl diphosphate (R10093, EC 2.7.4.26). Catalysed by isopentenyl phosphate kinase: MJ_0044.
11) Isopentenyl diphosphate <=> Dimethylallyl diphosphate (R01123, EC 5.3.3.2). Catalysed by isopentenyl-diphosphate Delta-isomerase: MJ_0862.

Reaction sequence 2
1) Dimethylallyl diphosphate + Isopentenyl diphosphate => Geranyl diphosphate. Dimethylallyl diphosphate + Isopentenyl diphosphate <=> Diphosphate + Geranyl diphosphate (R01658, EC 2.5.1.1). Catalysed by geranylgeranyl diphosphate synthase, type I: MJ_0860.
2) Geranyl diphosphate + Isopentenyl diphosphate => trans,trans-Farnesyl diphosphate. Geranyl diphosphate + Isopentenyl diphosphate <=> Diphosphate + trans,trans-Farnesyl diphosphate (R02003, EC 2.5.1.10). Catalysed by geranylgeranyl diphosphate synthase, type I: MJ_0860.
3) trans,trans-Farnesyl diphosphate + Isopentenyl diphosphate => Geranylgeranyl diphosphate. trans,trans-Farnesyl diphosphate + Isopentenyl diphosphate <=> Diphosphate + Geranylgeranyl diphosphate (R02061, EC 2.5.1.29). Catalysed by geranylgeranyl diphosphate synthase, type I: MJ_0860.

Further reactions
* Geranylgeranyl diphosphate => tritrans,heptacis-Undecaprenyl diphosphate. Geranylgeranyl diphosphate + 7 Isopentenyl diphosphate <=> 7 Diphosphate + tritrans,heptacis-Undecaprenyl diphosphate (R09730, EC 2.5.1.89). Catalysed by tritrans,polycis-undecaprenyl-diphosphate synthase [geranylgeranyl-diphosphate specific]: MJ_1372.

Compounds on the reference map, across all species
Pyruvate; Acetyl-CoA; D-Glyceraldehyde 3-phosphate; Isopentenyl diphosphate; Dimethylallyl diphosphate; Acetoacetyl-CoA; Geranyl diphosphate; Geranylgeranyl diphosphate; (S)-3-Hydroxy-3-methylglutaryl-CoA; (R)-Mevalonate; trans,trans-Farnesyl diphosphate; (R)-5-Phosphomevalonate; (2E,6E)-Farnesol; (R)-5-Diphosphomevalonate; all-trans-Hexaprenyl diphosphate; cis-1,4-Polyisoprene; 2-trans,6-trans-Farnesal; all-trans-Nonaprenyl diphosphate; all-trans-Octaprenyl diphosphate; all-trans-Heptaprenyl diphosphate; Protein C-terminal S-farnesyl-L-cysteine; di-trans,poly-cis-Undecaprenyl diphosphate; Protein C-terminal S-farnesyl-L-cysteine methyl ester; Phytyl diphosphate; ditrans,polycis-Polyprenyl diphosphate; Polyprenol; 2-C-Methyl-D-erythritol 4-phosphate; 4-(Cytidine 5'-diphospho)-2-C-methyl-D-erythritol; 2-Phospho-4-(cytidine 5'-diphospho)-2-C-methyl-D-erythritol; 1-Deoxy-D-xylulose 5-phosphate; 2-C-Methyl-D-erythritol 2,4-cyclodiphosphate; 1-Hydroxy-2-methyl-2-butenyl 4-diphosphate; Isoprene; 2-cis,6-trans-Farnesyl diphosphate; all-trans-Decaprenyl diphosphate; trans,octacis-Decaprenyl diphosphate; Farnesylcysteine; 2-cis,6-cis-Farnesyl diphosphate; tritrans,heptacis-Undecaprenyl diphosphate; trans,polycis-Polyprenyl diphosphate; S-Farnesyl protein; trans,trans-Farnesyl phosphate; Isopentenyl phosphate; (R)-Mevalonate 3-phosphate; (R)-Mevalonate 3,5-bisphosphate; trans-Anhydromevalonate 5-phosphate

The pathway described above: Terpenoid backbone biosynthesis - Methanocaldococcus jannaschii
KEGG pathway mja00900
Class: Metabolism > Metabolism of terpenoids and polyketides

Terpenoids, also known as isoprenoids, are a large class of natural products consisting of isoprene (C5) units. There are two biosynthetic pathways, the mevalonate pathway and the non-mevalonate pathway or the MEP/DOXP pathway, for the terpenoid building blocks: isopentenyl diphosphate (IPP) and dimethylallyl diphosphate (DMAPP). The action of prenyltransferases then generates higher-order building blocks: geranyl diphosphate (GPP), farsenyl diphosphate (FPP), and geranylgeranyl diphosphate (GGPP), which are the precursors of monoterpenoids (C10), sesquiterpenoids (C15), and diterpenoids (C20), respectively. Condensation of these building blocks gives rise to the precursors of sterols (C30) and carotenoids (C40). The MEP/DOXP pathway is absent in higher animals and fungi, but in green plants the MEP/DOXP and mevalonate pathways co-exist in separate cellular compartments. The MEP/DOXP pathway, operating in the plastids, is responsible for the formation of essential oil monoterpenes and linalyl acetate, some sesquiterpenes, diterpenes, and carotenoids and phytol. The mevalonate pathway, operating in the cytosol, gives rise to triterpenes, sterols, and most sesquiterpenes.

Modules complete in this genome
* C10-C20 isoprenoid biosynthesis, bacteria (M00364)
* C10-C20 isoprenoid biosynthesis, archaea (M00365)
* C5 isoprenoid biosynthesis, mevalonate pathway, archaea (M00849)

Related pathways
* Glycolysis / Gluconeogenesis; Cysteine and methionine metabolism
